Organism: Populus trichocarpa
Source: MapMan bin assignment (PLAZA 5.0)

Genes assigned to this bin (2):
- LOC7459127 (persulfide dioxygenase ETHE1 homolog, mitochondrial)
- LOC7464654 (persulfide dioxygenase ETHE1 homolog, mitochondrial)

MapMan bin: Amino acid metabolism > degradation > cysteine > sulfur dioxygenase
Identifier: 4.2.6.2
Parent bin: Amino acid metabolism > degradation > cysteine
